D-Amino acid metabolism - Ictalurus furcatus (blue catfish)
KEGG pathway ifu00470
Organism: Ictalurus furcatus (blue catfish) (Eukaryotes > Animals > Fishes > Siluriformes)
Projected from a reference pathway through KEGG orthologs, so not all of it need apply to this organism.
Class: Metabolism > Metabolism of other amino acids

Reactions:
  cis-4-Hydroxy-D-proline => 1-Pyrroline-4-hydroxy-2-carboxylate. cis-4-Hydroxy-D-proline + Oxygen <=> 1-Pyrroline-4-hydroxy-2-carboxylate + Hydrogen peroxide (R04221, EC 1.4.3.3). Catalysed by D-amino-acid oxidase: 128599261.
  D-Ornithine => 5-Amino-2-oxopentanoic acid. D-Ornithine + H2O + Oxygen <=> 5-Amino-2-oxopentanoic acid + Ammonia + Hydrogen peroxide (R02457, EC 1.4.3.3). Catalysed by D-amino-acid oxidase: 128599261.
  D-Arginine => 5-Guanidino-2-oxopentanoate. D-Arginine + H2O + Oxygen <=> 5-Guanidino-2-oxopentanoate + Ammonia + Hydrogen peroxide (R02923, EC 1.4.3.3). Catalysed by D-amino-acid oxidase: 128599261.
  D-Aspartate => Oxaloacetate. D-Aspartate + H2O + Oxygen <=> Oxaloacetate + Ammonia + Hydrogen peroxide (R00359, EC 1.4.3.1). Catalysed by D-aspartate oxidase: ddo (128612943).
  D-Glutamine => D-Glutamate. D-Glutamine + H2O <=> D-Glutamate + Ammonia (R01579, EC 3.5.1.2). Catalysed by glutaminase: glsa (128602761), gls2a (128607955), glsb (128608452), glsl (128611543), gls2b (128624774).
  D-Serine <=> Pyruvate. D-Serine <=> Pyruvate + Ammonia (R00221, EC 4.3.1.18). Catalysed by D-serine ammonia-lyase: zgc:162816 (128613475).
  D-Proline => 1-Pyrroline-2-carboxylate. D-Proline + Oxygen <=> 1-Pyrroline-2-carboxylate + Hydrogen peroxide (R02894, EC 1.4.3.3). Catalysed by D-amino-acid oxidase: 128599261.
